Naphthalene degradation in Microvirga massiliensis JC119
Subsystem of AGORA2 Microvirga massiliensis JC119, a genome-scale metabolic model of Microvirga massiliensis JC119, version 2.01. It holds 3 reactions and 1 gene.
Reactions are grouped by the subsystem they have in other AGORA2 strains.

1. salicylate,NADH:oxygen oxidoreductase, EC 1.14.13.1
   4-Hydroxymethylsalicylate + 2 H+ + NADH + O2 -> 4-Hydroxymethylcatechol + CO2 + H2O + NAD+  (cytoplasm)
   Genes: BN1233_RS20420

2. salicylate,NADH:oxygen oxidoreductase, EC 1.14.13.1
   2 H+ + m-Cresotic acid + NADH + O2 -> 4-Methylcatechol + CO2 + H2O + NAD+  (cytoplasm)
   Genes: BN1233_RS20420

3. salicylate,NADH:oxygen oxidoreductase, EC 1.14.13.1
   3-Methylsalicylate + 2 H+ + NADH + O2 -> 3-Methylcatechol + CO2 + H2O + NAD+  (cytoplasm)
   Genes: BN1233_RS20420